MapMan bin: Nucleotide metabolism > purines > catabolism > NSH1-NSH2 nucleoside hydrolase heterodimer > component NSH1
Species: Trochodendron aralioides
Database: MapMan bin assignment (PLAZA 5.0)
Identifier: 6.1.5.3.1
Parent bin: Nucleotide metabolism > purines > catabolism > NSH1-NSH2 nucleoside hydrolase heterodimer

Genes assigned to this bin (2):
- TAR623G1039
- TAR633G0879
